Pathway: Alanine, aspartate and glutamate metabolism - Achromobacter seleniivolatilans
KEGG pathway asel00250
Organism: Achromobacter seleniivolatilans (Prokaryotes > Bacteria > Betaproteobacteria > Achromobacter)
Derived from the reference map by orthology, which does not show that the pathway is active here.
Class: Metabolism > Amino acid metabolism

GABA (gamma-Aminobutyrate) shunt (module M00027, complete in this genome):
(1) L-Glutamate => 4-Aminobutanoate. L-Glutamate <=> 4-Aminobutanoate + CO2 (R00261, EC 4.1.1.15). Catalysed by glutamate decarboxylase: RAS12_18630.
(2) 4-Aminobutanoate <=> Succinate semialdehyde. 4-Aminobutanoate + 2-Oxoglutarate <=> Succinate semialdehyde + L-Glutamate (R01648, EC 2.6.1.19). Catalysed by 4-aminobutyrate aminotransferase: RAS12_01320; 4-aminobutyrate aminotransferase / (S)-3-amino-2-methylpropionate transaminase / 5-aminovalerate transaminase: RAS12_07080.
(3) Succinate semialdehyde => Succinate. Succinate semialdehyde + NAD+ + H2O <=> Succinate + NADH + H+ (R00713, EC 1.2.1.16). Catalysed by succinate-semialdehyde dehydrogenase / glutarate-semialdehyde dehydrogenase: RAS12_01315, RAS12_07075, RAS12_20390, RAS12_22185, RAS12_24750. Alternatively: Succinate semialdehyde + NADP+ + H2O <=> Succinate + NADPH + H+ (R00714, EC 1.2.1.16, 1.2.1.79). Catalysed by succinate-semialdehyde dehydrogenase / glutarate-semialdehyde dehydrogenase: RAS12_01315, RAS12_07075, RAS12_20390, RAS12_22185, RAS12_24750.

Further reactions:
* L-Glutamate <=> Ammonia + 2-Oxoglutarate. L-Glutamate + NAD+ + H2O <=> 2-Oxoglutarate + Ammonia + NADH + H+ (R00243, EC 1.4.1.3). Catalysed by glutamate dehydrogenase (NAD(P)+): RAS12_09180.
* L-Glutamate <=> Ammonia + 2-Oxoglutarate. L-Glutamate + NADP+ + H2O <=> 2-Oxoglutarate + Ammonia + NADPH + H+ (R00248, EC 1.4.1.13, 1.4.1.3, 1.4.1.4). Catalysed by glutamate dehydrogenase (NAD(P)+): RAS12_09180; glutamate dehydrogenase (NADP+): gdhA (RAS12_23145); glutamate synthase (NADPH) large chain: RAS12_20695; glutamate synthase (NADPH) small chain: RAS12_20700.
* L-Glutamine + 2-Oxoglutarate => L-Glutamate. 2 L-Glutamate + NADP+ <=> L-Glutamine + 2-Oxoglutarate + NADPH + H+ (R00114, EC 1.4.1.13). Catalysed by glutamate synthase (NADPH) large chain: RAS12_20695; glutamate synthase (NADPH) small chain: RAS12_20700.
* L-Glutamate => L-Glutamine. ATP + L-Glutamate + Ammonia <=> ADP + Orthophosphate + L-Glutamine (R00253, EC 6.3.1.2). Catalysed by glutamine synthetase: RAS12_21945.
* L-Glutamine => Ammonia + L-Glutamate. L-Glutamine + H2O <=> L-Glutamate + Ammonia (R00256, EC 3.5.1.2, 6.3.5.5). Catalysed by glutaminase: glsA (RAS12_18620); carbamoyl-phosphate synthase large subunit: carB (RAS12_29395); carbamoyl-phosphate synthase small subunit: carA (RAS12_29390).
* L-Glutamine => Carbamoyl phosphate. 2 ATP + L-Glutamine + HCO3- + H2O <=> 2 ADP + Orthophosphate + L-Glutamate + Carbamoyl phosphate (R00575, EC 6.3.5.5). Catalysed by carbamoyl-phosphate synthase large subunit: carB; carbamoyl-phosphate synthase small subunit: carA.
* L-Glutamine => D-Glucosamine 6-phosphate. L-Glutamine + D-Fructose 6-phosphate <=> L-Glutamate + D-Glucosamine 6-phosphate (R00768, EC 2.6.1.16). Catalysed by glutamine---fructose-6-phosphate transaminase (isomerizing): glmS (RAS12_20560).
* L-Glutamine => 5-Phosphoribosylamine. 5-Phosphoribosylamine + Diphosphate + L-Glutamate <=> L-Glutamine + 5-Phospho-alpha-D-ribose 1-diphosphate + H2O (R01072, EC 2.4.2.14). Catalysed by amidophosphoribosyltransferase: purF (RAS12_09450).
* (S)-1-Pyrroline-5-carboxylate <=> L-Glutamate. (S)-1-Pyrroline-5-carboxylate + NAD+ + 2 H2O <=> L-Glutamate + NADH + H+ (R00707, EC 1.2.1.88). Catalysed by 1-pyrroline-5-carboxylate dehydrogenase: RAS12_24540; RHH-type transcriptional regulator, proline utilization regulon repressor / proline dehydrogenase / delta 1-pyrroline-5-carboxylate dehydrogenase: putA (RAS12_02815).
* (S)-1-Pyrroline-5-carboxylate <=> L-Glutamate. (S)-1-Pyrroline-5-carboxylate + NADP+ + 2 H2O <=> L-Glutamate + NADPH + H+ (R00708, EC 1.2.1.88). Catalysed by 1-pyrroline-5-carboxylate dehydrogenase: RAS12_24540; RHH-type transcriptional regulator, proline utilization regulon repressor / proline dehydrogenase / delta 1-pyrroline-5-carboxylate dehydrogenase: putA.
* L-Alanine <=> Pyruvate. L-Alanine + 2-Oxoglutarate <=> Pyruvate + L-Glutamate (R00258, EC 2.6.1.2). Catalysed by alanine-synthesizing transaminase: RAS12_27025.
* L-Alanine => Pyruvate. L-Alanine + Glyoxylate <=> Pyruvate + Glycine (R00369, EC 2.6.1.44). Catalysed by alanine-glyoxylate transaminase / serine-glyoxylate transaminase / serine-pyruvate transaminase: RAS12_05135.
* L-Aspartate <=> Oxaloacetate. L-Aspartate + 2-Oxoglutarate <=> Oxaloacetate + L-Glutamate (R00355, EC 2.6.1.1). Catalysed by aspartate aminotransferase: RAS12_05220, RAS12_07935, RAS12_08385.
* L-Aspartate => L-Alanine. L-Aspartate <=> L-Alanine + CO2 (R00397, EC 4.1.1.12). Catalysed by aspartate 4-decarboxylase: RAS12_08960, RAS12_14455.
* L-Asparagine => L-Aspartate. L-Asparagine + H2O <=> L-Aspartate + Ammonia (R00485, EC 3.5.1.1). Catalysed by L-asparaginase: RAS12_21890; L-asparaginase / beta-aspartyl-peptidase: RAS12_15120.
* L-Aspartate <=> D-Aspartate (R00491, EC 5.1.1.13). Catalysed by aspartate racemase: RAS12_06265, RAS12_10935.
* L-Aspartate <=> L-Asparagine. ATP + L-Aspartate + L-Glutamine + H2O <=> AMP + Diphosphate + L-Asparagine + L-Glutamate (R00578, EC 6.3.5.4). Catalysed by asparagine synthase (glutamine-hydrolysing): asnB (RAS12_26400).
* L-Aspartate => N6-(1,2-Dicarboxyethyl)-AMP. GTP + IMP + L-Aspartate <=> GDP + Orthophosphate + N6-(1,2-Dicarboxyethyl)-AMP (R01135, EC 6.3.4.4). Catalysed by adenylosuccinate synthase: RAS12_12280.
* N6-(1,2-Dicarboxyethyl)-AMP => Fumarate. N6-(1,2-Dicarboxyethyl)-AMP <=> Fumarate + AMP (R01083, EC 4.3.2.2). Catalysed by adenylosuccinate lyase: purB (RAS12_13595).
* L-Aspartate => N-Carbamoyl-L-aspartate. Carbamoyl phosphate + L-Aspartate <=> Orthophosphate + N-Carbamoyl-L-aspartate (R01397, EC 2.1.3.2). Catalysed by aspartate carbamoyltransferase catalytic subunit: RAS12_13915, RAS12_19050.
* L-Aspartate => N-(L-Arginino)succinate. ATP + L-Citrulline + L-Aspartate <=> AMP + Diphosphate + N-(L-Arginino)succinate (R01954, EC 6.3.4.5). Catalysed by argininosuccinate synthase: argG (RAS12_13060).
* N-(L-Arginino)succinate => Fumarate. N-(L-Arginino)succinate <=> Fumarate + L-Arginine (R01086, EC 4.3.2.1). Catalysed by argininosuccinate lyase: argH (RAS12_10055), RAS12_25805.

Modules complete in this genome:
* GABA (gamma-Aminobutyrate) shunt (M00027)
